L-serine biosynthesis in Streptomyces ficellus

Class: Amino-acid biosynthesis. Proteins placed by automatic annotation (unreviewed entries).

Sub-pathway: L-serine from 3-phospho-D-glycerate
Step 1 of 3: phosphoglycerate dehydrogenase (EC 1.1.1.95); 2-oxoglutarate reductase (EC 1.1.1.399). Genes: EIZ62_08920 (A0A6I6FPE7)
  (2R)-3-phosphoglycerate + NAD(+) = 3-phosphooxypyruvate + NADH + H(+) [RHEA:12641]
  (R)-2-hydroxyglutarate + NAD(+) = 2-oxoglutarate + NADH + H(+) [RHEA:49612]
Step 2 of 3: phosphoserine transaminase (EC 2.6.1.52). Genes: serC (EIZ62_18435, A0A6I6FQV9)
  O-phospho-L-serine + 2-oxoglutarate = 3-phosphooxypyruvate + L-glutamate [RHEA:14329]
  4-(phosphooxy)-L-threonine + 2-oxoglutarate = (R)-3-hydroxy-2-oxo-4-phosphooxybutanoate + L-glutamate [RHEA:16573]
Step 3 of 3: phosphoserine phosphatase (EC 3.1.3.3). Genes: serB (EIZ62_26055, A0A6I6FM26)
  O-phospho-L-serine + H2O = L-serine + phosphate [RHEA:21208]
  O-phospho-D-serine + H2O = D-serine + phosphate [RHEA:24873]
